Organism: Flammeovirga pacifica. Proteins placed by automatic annotation (unreviewed entries).

Member: tRNA-guanosine(34) preQ1 transglycosylase (EC 2.4.2.29). Genes: tgt (NH26_19300, A0A1S1Z4Y7)
  7-aminomethyl-7-carbaguanine + guanosine(34) in tRNA = 7-aminomethyl-7-carbaguanosine(34) in tRNA + guanine [RHEA:24104]
Member: S-adenosylmethionine:tRNA ribosyltransferase-isomerase (EC 2.4.99.17). Genes: queA (NH26_13000, A0A1S1Z1S3), queA (NH26_05300, A0A1S1Z5E5)
  7-aminomethyl-7-carbaguanosine(34) in tRNA + S-adenosyl-L-methionine = epoxyqueuosine(34) in tRNA + adenine + L-methionine + 2 H(+) [RHEA:32155]
Member: epoxyqueuosine reductase (EC 1.17.99.6). Genes: queG (NH26_13755, A0A1S1Z2D6)
  epoxyqueuosine(34) in tRNA + AH2 = queuosine(34) in tRNA + A + H2O [RHEA:32159]

Pathway: tRNA-queuosine biosynthesis (trna modification) in Flammeovirga pacifica.
